L-arginine biosynthesis in Streptococcus merionis

Class: Amino-acid biosynthesis. Proteins placed by automatic annotation (unreviewed entries).

Sub-pathway: carbamoyl phosphate from bicarbonate
Step 1 of 1: carbamoyl-phosphate synthase (glutamine-hydrolyzing) (EC 6.3.5.5). Genes: carA (SAMEA4412692_00923, A0A239SU23)
  hydrogencarbonate + L-glutamine + 2 ATP + H2O = carbamoyl phosphate + L-glutamate + 2 ADP + phosphate + 2 H(+) [RHEA:18633]
  L-glutamine + H2O = L-glutamate + NH4(+) [RHEA:15889]
Step 1 of 1: carbamoyl-phosphate synthase (glutamine-hydrolyzing) (EC 6.3.5.5); carbamoyl-phosphate synthase (ammonia) (EC 6.3.4.16). Genes: carB (SAMEA4412692_00922, A0A239SRP7)
  hydrogencarbonate + L-glutamine + 2 ATP + H2O = carbamoyl phosphate + L-glutamate + 2 ADP + phosphate + 2 H(+) [RHEA:18633]
  hydrogencarbonate + NH4(+) + 2 ATP = carbamoyl phosphate + 2 ADP + phosphate + 2 H(+) [RHEA:18029]

Not placed at a step:
Other members. Genes: argR_1 (SAMEA4412692_00070, A0A239SKZ8), argR_2 (SAMEA4412692_01221, A0A239STL6), argR_3 (SAMEA4412692_01778, A0A239SY96)
